Organism: Quercus lobata
Source: MapMan bin assignment (PLAZA 5.0)

Genes assigned to this bin (4):
LOC115971862, QL09p012910, QL12p032032, QL93p0222_0008

MapMan bin: Secondary metabolism > terpenoids > carotenoid biosynthesis > xanthophylls > carotenoid hydroxylase activities > carotenoid beta-ring hydroxylase (BCH)
Identifier: 9.1.6.2.1.1
Parent bin: Secondary metabolism > terpenoids > carotenoid biosynthesis > xanthophylls > carotenoid hydroxylase activities
